Glutathione metabolism - Microbacterium elymi
KEGG pathway mely00480
Organism: Microbacterium elymi (Prokaryotes > Bacteria > Actinomycetota > Microbacterium)
Derived from the reference map by orthology, which does not show that the pathway is active here.
Only part of this genome's gene assignments is listed here.
Class: Metabolism > Metabolism of other amino acids

Reactions:
* 5-Oxoproline => L-Glutamate. ATP + 5-Oxoproline + 2 H2O <=> ADP + Orthophosphate + L-Glutamate (R00251, EC 3.5.2.9). Catalysed by 5-oxoprolinase (ATP-hydrolysing) subunit A: L2X98_22585.
* Glutathione => Glutathione disulfide. Hydrogen peroxide + 2 Glutathione <=> Glutathione disulfide + 2 H2O (R00274, EC 1.11.1.9). Catalysed by glutathione peroxidase: L2X98_27015, L2X98_34865.
* Cys-Gly => Glycine + L-Cysteine. Cys-Gly + H2O <=> L-Cysteine + Glycine (R00899, EC 3.4.11.1). Catalysed by leucyl aminopeptidase: L2X98_13900.
* R-S-Cysteinylglycine => S-Substituted L-cysteine + Glycine. R-S-Cysteinylglycine + H2O <=> S-Substituted L-cysteine + Glycine (R04951, EC 3.4.11.1). Catalysed by leucyl aminopeptidase: L2X98_13900.
* NADP+ => NADPH. 6-Phospho-D-gluconate + NADP+ <=> D-Ribulose 5-phosphate + CO2 + NADPH + H+ (R01528, EC 1.1.1.44). Catalysed by 6-phosphogluconate dehydrogenase: gnd (L2X98_31730).
